Glyoxylate and dicarboxylate metabolism in Staphylococcus pseudintermedius ED99
Subsystem of AGORA2 Staphylococcus pseudintermedius ED99, a genome-scale metabolic model of Staphylococcus pseudintermedius ED99, version 2.01. It holds 12 reactions and 16 genes.

1. 2-Hydroxy-3-oxoadipate glyoxylate-lyase (carboxylating)
   2-Hydroxy-3-oxoadipate + Carbon dioxide ⇌ 2-Oxoglutarate + glyoxylate + proton  (cytosol)
   Genes: menD or SPSE_RS08345

2. glu-L[c]:ferredoxin oxidoreductase (transaminating), EC 1.4.7.1
   Oxidized ferredoxin + 2 L-glutamate ⇌ 2-Oxoglutarate + Reduced ferredoxin + L-glutamine  (cytosol)
   Genes: 984892.3.838_5.peg

3. Glyoxylate Oxidase
   glyoxylate + Water + Nicotinamide adenine dinucleotide → 2 proton + Nicotinamide adenine dinucleotide - reduced + oxalate(2-)  (cytosol)
   Genes: P3U61_RS03465 or SPSE_RS03850 or P3U61_RS01760 or P3U61_RS04040 or SPSE_RS03280

4. Glycolate dehydrogenase (NAD), EC 1.1.1.26
   glyoxylate + proton + Nicotinamide adenine dinucleotide - reduced → glycolate + Nicotinamide adenine dinucleotide  (cytosol)
   Genes: ((SPSE_RS02415 or SPSE_RS09040) and (SPSE_RS09040 or SPSE_RS02415)) or (SPSE_RS02415 or SPSE_RS09040)

5. Glycolate oxidase, EC 1.1.3.15
   glycolate + O2 → glyoxylate + Hydrogen peroxide  (cytosol)
   Genes: WP_014612996.1 or (SPSE_RS01615 and unknown gene)

6. Glycolate Dehydrogenase (NADP), EC 1.1.1.79
   glyoxylate + proton + Nicotinamide adenine dinucleotide phosphate - reduced → glycolate + Nicotinamide adenine dinucleotide phosphate  (cytosol)
   Genes: (SPSE_RS02415 or SPSE_RS09040) and (SPSE_RS02415 or SPSE_RS09040)

7. Glycolate oxidase, EC 1.1.3.15
   glycolate + Ubiquinone-8 → glyoxylate + Ubiquinol-8  (cytosol)
   Genes: SPSE_RS01615 and unknown genes

8. Glycolate oxidase, EC 1.1.3.15
   glycolate + Menaquinone 8 → glyoxylate + Menaquinol 8  (cytosol)
   Genes: unknown genes and SPSE_RS01615

9. Glycolate oxidase, EC 1.1.3.15
   2-Demethylmenaquinone 8 + glycolate → 2-Demethylmenaquinol 8 + glyoxylate  (cytosol)
   Genes: unknown genes and SPSE_RS01615

10. Formate Dehydrogenase, EC 1.2.1.2
   Formate + Nicotinamide adenine dinucleotide → Carbon dioxide + Nicotinamide adenine dinucleotide - reduced  (cytosol)
   Genes: SPSE_RS02390 or SPSE_RS02515

11. hydroxypyruvate isomerase, EC 5.3.1.22
   3-hydroxypyruvate ⇌ 2-Hydroxy-3-oxopropanoate  (cytosol)
   Genes: lacA

12. Phosphoglycolate Phosphatase, EC 3.1.3.18
   2-phosphonatoglycolate(3-) + Water → glycolate + hydrogenphosphate  (cytosol)
   Genes: SPSE_RS02325

Genes: menD, SPSE_RS08345, SPSE_RS02390, SPSE_RS02515, 984892.3.838_5.peg, P3U61_RS03465, SPSE_RS03850, P3U61_RS01760, P3U61_RS04040, SPSE_RS03280, SPSE_RS02415, SPSE_RS09040, WP_014612996.1, SPSE_RS01615, lacA, SPSE_RS02325